Staphyloxanthin biosynthesis in Hymenobacter setariae

Class: Carotenoid biosynthesis. Proteins placed by automatic annotation (unreviewed entries).

Other members. Genes: FNT36_13290 (A0A558BVC9)
